# D-Amino acid metabolism - Sutterella faecalis
KEGG pathway sutk00470
Organism: Sutterella faecalis (Prokaryotes > Bacteria > Betaproteobacteria > Sutterella)
Projected from a reference pathway through KEGG orthologs, so not all of it need apply to this organism.
Class: Metabolism > Metabolism of other amino acids

Reactions
L-Alanine <=> D-Alanine (R00401, EC 5.1.1.1). Catalysed by alanine racemase: alr (FG381_04390).
D-Alanine => D-Alanyl-D-alanine. ATP + 2 D-Alanine <=> ADP + Orthophosphate + D-Alanyl-D-alanine (R01150, EC 6.3.2.4). Catalysed by D-alanine-D-alanine ligase: FG381_09080.
L-Aspartate <=> D-Aspartate (R00491, EC 5.1.1.13). Catalysed by aspartate racemase: FG381_09630.
D-Glutamate => UDP-N-acetylmuramoyl-L-alanyl-D-glutamate. ATP + UDP-N-acetylmuramoyl-L-alanine + D-Glutamate <=> ADP + Orthophosphate + UDP-N-acetylmuramoyl-L-alanyl-D-glutamate (R02783, EC 6.3.2.9). Catalysed by UDP-N-acetylmuramoylalanine--D-glutamate ligase: murD (FG381_09060).
L-Glutamate <=> D-Glutamate (R00260, EC 5.1.1.3). Catalysed by glutamate racemase: murI (FG381_06550).
L-Proline <=> D-Proline (R01255, EC 5.1.1.4). Catalysed by proline racemase: FG381_04610.
LL-2,6-Diaminoheptanedioate <=> meso-2,6-Diaminoheptanedioate (R02735, EC 5.1.1.7). Catalysed by diaminopimelate epimerase: dapF (FG381_07575).
